Organism: Physcomitrium patens
Source: MapMan bin assignment (PLAZA 5.0)

Core components (2):
- LOC112282876 (DNA-directed RNA polymerase subunit alpha, chloroplastic)
- LOC112288488 (DNA-directed RNA polymerase subunit alpha)

Essential co-factor components (11):
- LOC112276224 (UDP-N-acetylmuramoyl-L-alanyl-D-glutamate--2,6-diaminopimelate ligase MurE homolog, chloroplastic)
- LOC112276859 (UDP-N-acetylmuramoyl-L-alanyl-D-glutamate--2,6-diaminopimelate ligase MurE homolog, chloroplastic)
- LOC112280339 (protein PLASTID TRANSCRIPTIONALLY ACTIVE 12, chloroplastic)
- LOC112283726 (uncharacterized LOC112283726)
- LOC112285995 (protein PLASTID TRANSCRIPTIONALLY ACTIVE 14)
- LOC112287930 (protein PLASTID TRANSCRIPTIONALLY ACTIVE 12, chloroplastic)
- LOC112288593 (pentatricopeptide repeat-containing protein At1g74850, chloroplastic)
- LOC112290564 (fructokinase-like 1, chloroplastic)
- LOC112290930 (thioredoxin-like protein CITRX, chloroplastic)
- LOC112292107 (PLASTID TRANSCRIPTIONALLY ACTIVE protein 6, chloroplastic)
- LOC112295082 (protein PLASTID TRANSCRIPTIONALLY ACTIVE 10)

Regulatory co-factor components (7):
LOC112296059 LOC112288554 LOC112284269 LOC112274790 LOC112295890 LOC112276632 LOC141044556

MapMan bin: RNA biosynthesis > organelle machinery > RNA polymerase activities > plastid-encoded RNA polymerase (PEP) complex
Identifier: 15.6.1.2
Parent bin: RNA biosynthesis > organelle machinery > RNA polymerase activities
Child terms with annotated genes: RNA biosynthesis > organelle machinery > RNA polymerase activities > plastid-encoded RNA polymerase (PEP) complex > core components (2); RNA biosynthesis > organelle machinery > RNA polymerase activities > plastid-encoded RNA polymerase (PEP) complex > essential co-factor components (11); RNA biosynthesis > organelle machinery > RNA polymerase activities > plastid-encoded RNA polymerase (PEP) complex > regulatory co-factor components (7)
